# Vancomycin resistance - Desulfuromonas soudanensis
KEGG pathway des01502
Organism: Desulfuromonas soudanensis (Prokaryotes > Bacteria > Thermodesulfobacteriota > Desulfuromonas)
Projected from a reference pathway through KEGG orthologs, so not all of it need apply to this organism.
Class: Human Diseases > Drug resistance: antimicrobial

Vancomycin (VCM) is a glycopeptide antibiotic agent that inhibits the synthesis of peptidolgycan in the production of bacterial cell walls. It is active in most Gram-positive bacteria and acts by binding to the D-Ala-D-Ala C-terminus of pentapeptide, thus blocking the addition of subunits to the peptidoglycan backbone. The resistance to VCM was first described among enterococci in the late 1980s in Europe. Subsequently, vancomycin-resistant enteococci (VRE) have been observed in many countries. The genes encoding resistance are carried on plasmids that can tranfer themselves from cell to cell and on tranponsons that can jump from plamids to the chromosome. Up to now, at least six resistance operon types are characterized, namely VanA, VanB, VanC, VanD, VanE and VanG. The VanA and VanB operons are detected on plasmids or in the chromosome, whereas the rest are found in the chromosome. In addition, Streptomyces, which is non-pathogenic, non-glycopeptide-producing actinomycete, also shows high-level resistance to VCM. In Streptomyces, novel genes (vanK and vanJ) are characterized with no counterparts found in the resistance clusters of pathogenic bacteria. The expression of vancomycin resistance pathway is induced by the VanS-VanR two component system, and D-Ala-D-Lac or D-Ala-D-Ser dipsipeptides are formed in place of D-Ala-D-Ala dipeptide. Thus, VCM cannot bind to pentadepsipeptide[D-Lac] or pentadepsipeptide[D-Ser]. The D-Ala-D-Lac variation shows high levels of resistance to VCM, especially in VanA type, wheras the D-Ala-D-Ser variation shows low levels of resistance. The modified pepidoglycan can interact with cross-linking enzymes (PBPs), thus cell wall is successfully formed.

## Genes
  DSOUD_2695: D-alanine-D-alanine ligase [K01921; EC 6.3.2.4]
  DSOUD_2696: hypothetical protein [K01921; EC 6.3.2.4]
  ddl (DSOUD_2921): D-alanine--D-alanine ligase [K01921; EC 6.3.2.4]
  alr (DSOUD_2965): alanine racemase [K01775; EC 5.1.1.1]
  murF (DSOUD_2928): UDP-N-acetylmuramoyl-tripeptide--D-alanyl-D-alanine ligase [K01929; EC 6.3.2.10]
  mraY (DSOUD_2927): Phospho-N-acetylmuramoyl-pentapeptide-transferase [K01000; EC 2.7.8.13]
  murG (DSOUD_2924): UDP-N-acetylglucosamine-N-acetylmuramylpentapeptide N-acetylglucosamine transferase [K02563; EC 2.4.1.227]

## Related pathways
  Peptidoglycan biosynthesis
